Peptidoglycan biosynthesis in Anaerocolumna sedimenticola

Class: Cell wall biogenesis. Proteins placed by automatic annotation (unreviewed entries).

Member: D-alanine--D-alanine ligase (EC 6.3.2.4). Genes: ddl (Ana3638_03050, A0A6P1TIG1), ddl (Ana3638_06105, A0A6P1TM42), vanG (Ana3638_17670, A0A6P1TRL6)
  2 D-alanine + ATP = D-alanyl-D-alanine + ADP + phosphate + H(+) [RHEA:11224]
Member: UDP-N-acetylmuramate dehydrogenase (EC 1.3.1.98). Genes: murB (Ana3638_07975, A0A6P1TKQ6)
  UDP-N-acetyl-alpha-D-muramate + NADP(+) = UDP-N-acetyl-3-O-(1-carboxyvinyl)-alpha-D-glucosamine + NADPH + H(+) [RHEA:12248]
Member: glutamate racemase (EC 5.1.1.3). Genes: murI (Ana3638_06110, A0A6P1TJV9), murI (Ana3638_14050, A0A6P1TPF3)
  L-glutamate = D-glutamate [RHEA:12813]
Member: UDP-N-acetylmuramoyl-L-alanine--D-glutamate ligase (EC 6.3.2.9). Genes: murD (Ana3638_15740, A0A6P1TNL3)
  UDP-N-acetyl-alpha-D-muramoyl-L-alanine + D-glutamate + ATP = UDP-N-acetyl-alpha-D-muramoyl-L-alanyl-D-glutamate + ADP + phosphate + H(+) [RHEA:16429]
Member: UDP-N-acetylglucosamine 1-carboxyvinyltransferase (EC 2.5.1.7). Genes: murA (Ana3638_05970, A0A6P1TL60), murA (Ana3638_15750, A0A6P1TRA0)
  phosphoenolpyruvate + UDP-N-acetyl-alpha-D-glucosamine = UDP-N-acetyl-3-O-(1-carboxyvinyl)-alpha-D-glucosamine + phosphate [RHEA:18681]
Member: UDP-N-acetylmuramate--L-alanine ligase (EC 6.3.2.8). Genes: murC (Ana3638_06560, A0A6P1TJ55)
  UDP-N-acetyl-alpha-D-muramate + L-alanine + ATP = UDP-N-acetyl-alpha-D-muramoyl-L-alanine + ADP + phosphate + H(+) [RHEA:23372]
Member: UDP-N-acetylmuramoyl-tripeptide--D-alanyl-D-alanine ligase (EC 6.3.2.10). Genes: murF (Ana3638_15640, A0A6P1TR80)
  D-alanyl-D-alanine + UDP-N-acetyl-alpha-D-muramoyl-L-alanyl-gamma-D-glutamyl-meso-2,6-diaminopimelate + ATP = UDP-N-acetyl-alpha-D-muramoyl-L-alanyl-gamma-D-glutamyl-meso-2,6-diaminopimeloyl-D-alanyl-D-alanine + ADP + phosphate + H(+) [RHEA:28374]
Member: phospho-N-acetylmuramoyl-pentapeptide-transferase (EC 2.7.8.13). Genes: mraY (Ana3638_15735, A0A6P1TPD9)
  UDP-N-acetyl-alpha-D-muramoyl-L-alanyl-gamma-D-glutamyl-meso-2,6-diaminopimeloyl-D-alanyl-D-alanine + di-trans,octa-cis-undecaprenyl phosphate = di-trans,octa-cis-undecaprenyl diphospho-N-acetyl-alpha-D-muramoyl-L-alanyl-D-glutamyl-meso-2,6-diaminopimeloyl-D-alanyl-D-alanine + UMP [RHEA:28386]
Member: undecaprenyldiphospho-muramoylpentapeptide beta-N-acetylglucosaminyltransferase (EC 2.4.1.227). Genes: murG (Ana3638_05080, A0A6P1TJZ1)
  di-trans,octa-cis-undecaprenyl diphospho-N-acetyl-alpha-D-muramoyl-L-alanyl-D-glutamyl-meso-2,6-diaminopimeloyl-D-alanyl-D-alanine + UDP-N-acetyl-alpha-D-glucosamine = di-trans,octa-cis-undecaprenyl diphospho-[N-acetyl-alpha-D-glucosaminyl-(1->4)]-N-acetyl-alpha-D-muramoyl-L-alanyl-D-glutamyl-meso-2,6-diaminopimeloyl-D-alanyl-D-alanine + UDP + H(+) [RHEA:31227]
Other members. Genes: Ana3638_02040 (A0A6P1TIH9), Ana3638_09045 (A0A6P1TMJ9), Ana3638_13105 (A0A6P1TP58), Ana3638_17755 (A0A6P1TQD1), Ana3638_19035 (A0A6P1TT34)
